Pathway: Arachidonic acid metabolism - Pseudomyxococcus hansupus
KEGG pathway mym00590
Organism: Pseudomyxococcus hansupus (Prokaryotes > Bacteria > Myxococcota > Pseudomyxococcus)
Derived from the reference map by orthology, which does not show that the pathway is active here.
Only part of this genome's gene assignments is listed here.
Class: Metabolism > Lipid metabolism

Reactions
- Leukotriene A4 => Leukotriene B4. Leukotriene A4 + H2O <=> Leukotriene B4 (R03057, EC 3.3.2.6). Catalysed by leukotriene-A4 hydrolase: A176_001738.
